Cytoskeleton organisation > actin and tubulin folding > CCT chaperonin folding complex > subunit gamma (CCT3)
Schrenkiella parvula, MapMan bin assignment (PLAZA 5.0)

Identifier: 20.3.1.3
Parent bin: Cytoskeleton organisation > actin and tubulin folding > CCT chaperonin folding complex

Genes assigned to this bin (2):
- Sp3g04880
- Sp2g21460
